Organism: Amborella trichopoda
Source: MapMan bin assignment (PLAZA 5.0)

Genes assigned to this bin (2):
- ATR1098G051
- ATR0721G126

MapMan bin: Enzyme classification > EC_6 ligases > EC_6.6 ligase forming nitrogen-metal bond
Identifier: 50.6.6
Parent bin: Enzyme classification > EC_6 ligases
